# Carbon fixation in photosynthetic organisms - Methanocaldococcus sp. FS406-22
KEGG pathway mfs00710
Organism: Methanocaldococcus sp. FS406-22 (Prokaryotes > Archaea > Methanobacteriota > Methanocaldococcus)
Projected from a reference pathway through KEGG orthologs, so not all of it need apply to this organism.
Only part of this genome's gene assignments is listed here.
Class: Metabolism > Energy metabolism

Reactions:
* 3-Phospho-D-glyceroyl phosphate => D-Glyceraldehyde 3-phosphate. D-Glyceraldehyde 3-phosphate + Orthophosphate + NAD+ <=> 3-Phospho-D-glyceroyl phosphate + NADH + H+ (R01061, EC 1.2.1.59). Catalysed by glyceraldehyde-3-phosphate dehydrogenase (NAD(P)+) (phosphorylating): MFS40622_0779.
* 3-Phospho-D-glyceroyl phosphate => D-Glyceraldehyde 3-phosphate. D-Glyceraldehyde 3-phosphate + Orthophosphate + NADP+ <=> 3-Phospho-D-glyceroyl phosphate + NADPH + H+ (R01063, EC 1.2.1.59). Catalysed by glyceraldehyde-3-phosphate dehydrogenase (NAD(P)+) (phosphorylating): MFS40622_0779.
* Oxaloacetate => (S)-Malate. (S)-Malate + NAD+ <=> Oxaloacetate + NADH + H+ (R00342, EC 1.1.1.37). Catalysed by malate dehydrogenase: MFS40622_1761.
